Tyrosine metabolism - Oceanobacillus kimchii
KEGG pathway okm00350
Organism: Oceanobacillus kimchii (Prokaryotes > Bacteria > Bacilli > Oceanobacillus)
Derived from the reference map by orthology, which does not show that the pathway is active here.
Only part of this genome's gene assignments is listed here.
Class: Metabolism > Amino acid metabolism

[Reactions]
L-Tyrosine <=> 3-(4-Hydroxyphenyl)pyruvate. L-Tyrosine + 2-Oxoglutarate <=> 3-(4-Hydroxyphenyl)pyruvate + L-Glutamate (R00734, EC 2.6.1.1, 2.6.1.9). Catalysed by aspartate aminotransferase: ACN6MR_08790; histidinol-phosphate aminotransferase: hisC (ACN6MR_01865), hisC (ACN6MR_08900).
